Lipid metabolism > fatty acid metabolism > acetyl-CoA generation > malonyl-CoA decarboxylase
Marchantia polymorpha, MapMan bin assignment (MapMan store resource 538)

Identifier: 5.1.2.4
Parent bin: Lipid metabolism > fatty acid metabolism > acetyl-CoA generation

Genes assigned to this bin (1):
- mapoly0112s0027
